# Purine metabolism - Priestia sp. MF3
KEGG pathway prie00230
Organism: Priestia sp. MF3 (Prokaryotes > Bacteria > Bacilli > Priestia)
Projected from a reference pathway through KEGG orthologs, so not all of it need apply to this organism.
Only part of this genome's gene assignments is listed here.
Class: Metabolism > Nucleotide metabolism

De novo purine biosynthesis, PRPP + glutamine => IMP (module M00048, complete in this genome)
Step 1: 5-Phospho-alpha-D-ribose 1-diphosphate + L-Glutamine => 5-Phosphoribosylamine. 5-Phosphoribosylamine + Diphosphate + L-Glutamate <=> L-Glutamine + 5-Phospho-alpha-D-ribose 1-diphosphate + H2O (R01072, EC 2.4.2.14). Catalysed by amidophosphoribosyltransferase: purF (ACN5XJ_01445).
Step 2: 5-Phosphoribosylamine => 5'-Phosphoribosylglycinamide. Reaction R04144.
Step 3: 5'-Phosphoribosylglycinamide => 5'-Phosphoribosyl-N-formylglycinamide. Reaction R04325 or R06974.
Step 4: 5'-Phosphoribosyl-N-formylglycinamide => 2-(Formamido)-N1-(5'-phosphoribosyl)acetamidine. ATP + 5'-Phosphoribosyl-N-formylglycinamide + L-Glutamine + H2O <=> ADP + Orthophosphate + 2-(Formamido)-N1-(5'-phosphoribosyl)acetamidine + L-Glutamate (R04463, EC 6.3.5.3). Catalysed by phosphoribosylformylglycinamidine synthase subunit PurS: purS (ACN5XJ_01430); phosphoribosylformylglycinamidine synthase subunit PurQ / glutaminase: purQ (ACN5XJ_01435); phosphoribosylformylglycinamidine synthase subunit PurL: purL (ACN5XJ_01440).
Step 5: 2-(Formamido)-N1-(5'-phosphoribosyl)acetamidine => Aminoimidazole ribotide. ATP + 2-(Formamido)-N1-(5'-phosphoribosyl)acetamidine <=> ADP + Orthophosphate + Aminoimidazole ribotide (R04208, EC 6.3.3.1). Catalysed by phosphoribosylformylglycinamidine cyclo-ligase: purM (ACN5XJ_01450).
Step 6: Aminoimidazole ribotide => 5-Carboxyamino-1-(5-phospho-D-ribosyl)imidazole. ATP + Aminoimidazole ribotide + HCO3- <=> ADP + Orthophosphate + 5-Carboxyamino-1-(5-phospho-D-ribosyl)imidazole (R07404, EC 6.3.4.18). Catalysed by 5-(carboxyamino)imidazole ribonucleotide synthase: purK (ACN5XJ_01415).
Step 7: 5-Carboxyamino-1-(5-phospho-D-ribosyl)imidazole <=> 1-(5-Phospho-D-ribosyl)-5-amino-4-imidazolecarboxylate. Reaction R07405.
Step 8: 1-(5-Phospho-D-ribosyl)-5-amino-4-imidazolecarboxylate <=> 1-(5'-Phosphoribosyl)-5-amino-4-(N-succinocarboxamide)-imidazole. Reaction R04591.
Step 9: 1-(5'-Phosphoribosyl)-5-amino-4-(N-succinocarboxamide)-imidazole <=> 1-(5'-Phosphoribosyl)-5-amino-4-imidazolecarboxamide. 1-(5'-Phosphoribosyl)-5-amino-4-(N-succinocarboxamide)-imidazole <=> Fumarate + 1-(5'-Phosphoribosyl)-5-amino-4-imidazolecarboxamide (R04559, EC 4.3.2.2). Catalysed by adenylosuccinate lyase: purB (ACN5XJ_01420).
Step 10: 1-(5'-Phosphoribosyl)-5-amino-4-imidazolecarboxamide => 1-(5'-Phosphoribosyl)-5-formamido-4-imidazolecarboxamide. 10-Formyltetrahydrofolate + 1-(5'-Phosphoribosyl)-5-amino-4-imidazolecarboxamide <=> Tetrahydrofolate + 1-(5'-Phosphoribosyl)-5-formamido-4-imidazolecarboxamide (R04560, EC 2.1.2.3). Catalysed by phosphoribosylaminoimidazolecarboxamide formyltransferase / IMP cyclohydrolase: purH (ACN5XJ_01460).
Step 11: 1-(5'-Phosphoribosyl)-5-formamido-4-imidazolecarboxamide <=> IMP. IMP + H2O <=> 1-(5'-Phosphoribosyl)-5-formamido-4-imidazolecarboxamide (R01127, EC 3.5.4.10). Catalysed by phosphoribosylaminoimidazolecarboxamide formyltransferase / IMP cyclohydrolase: purH.

Adenine ribonucleotide biosynthesis, IMP => ADP,ATP (module M00049, complete in this genome)
Step 1: IMP => N6-(1,2-Dicarboxyethyl)-AMP. Reaction R01135.
Step 2: N6-(1,2-Dicarboxyethyl)-AMP => AMP. N6-(1,2-Dicarboxyethyl)-AMP <=> Fumarate + AMP (R01083, EC 4.3.2.2). Catalysed by adenylosuccinate lyase: purB.
Step 3: AMP <=> ADP. Reaction R00127 or R00333.
Step 4: ADP <=> ATP. ATP + NDP <=> ADP + Nucleoside triphosphate (R00331, EC 2.7.4.6). Catalysed by nucleoside-diphosphate kinase: ndk (ACN5XJ_21490).

Guanine ribonucleotide biosynthesis, IMP => GDP,GTP (module M00050, partly present)
Step 1: IMP => Xanthosine 5'-phosphate. Reaction R01130.
Step 2: Xanthosine 5'-phosphate => GMP. ATP + Xanthosine 5'-phosphate + Ammonia <=> AMP + Diphosphate + GMP (R01230, EC 6.3.5.2). Catalysed by GMP synthase (glutamine-hydrolysing): guaA (ACN5XJ_01350). Alternatively: ATP + Xanthosine 5'-phosphate + L-Glutamine + H2O <=> AMP + Diphosphate + GMP + L-Glutamate (R01231, EC 6.3.5.2). Catalysed by GMP synthase (glutamine-hydrolysing): guaA.
Step 3: GMP <=> GDP. Reaction R00332.
Step 4: GDP <=> GTP. ATP + GDP <=> ADP + GTP (R00330, EC 2.7.4.6). Catalysed by nucleoside-diphosphate kinase: ndk.

Further reactions
  Inosine <=> Hypoxanthine. Inosine + Orthophosphate <=> Hypoxanthine + alpha-D-Ribose 1-phosphate (R01863, EC 2.4.2.1). Catalysed by purine-nucleoside phosphorylase: deoD (ACN5XJ_19950).
  5-Hydroxy-2-oxo-4-ureido-2,5-dihydro-1H-imidazole-5-carboxylate => (S)-Allantoin. 5-Hydroxy-2-oxo-4-ureido-2,5-dihydro-1H-imidazole-5-carboxylate <=> (S)-Allantoin + CO2 (R06604, EC 4.1.1.97). Catalysed by 2-oxo-4-hydroxy-4-carboxy-5-ureidoimidazoline decarboxylase: uraD (ACN5XJ_12600).
  Guanosine <=> Guanine. Guanosine + Orthophosphate <=> Guanine + alpha-D-Ribose 1-phosphate (R02147, EC 2.4.2.1). Catalysed by purine-nucleoside phosphorylase: deoD.
  Hypoxanthine => IMP. IMP + Diphosphate <=> Hypoxanthine + 5-Phospho-alpha-D-ribose 1-diphosphate (R01132, EC 2.4.2.8). Catalysed by hypoxanthine phosphoribosyltransferase: hpt (ACN5XJ_00445).
  Adenine <=> Deoxyadenosine. Deoxyadenosine + Orthophosphate <=> Adenine + 2-Deoxy-D-ribose 1-phosphate (R02557, EC 2.4.2.1). Catalysed by purine-nucleoside phosphorylase: deoD.
  Deoxyadenosine => dAMP. ATP + Deoxyadenosine <=> ADP + dAMP (R02089, EC 2.7.1.76). Catalysed by deoxyadenosine/deoxycytidine kinase: ACN5XJ_00095.
  dADP <=> dATP. ATP + dADP <=> ADP + dATP (R01137, EC 2.7.4.6). Catalysed by nucleoside-diphosphate kinase: ndk.
  Deoxyinosine <=> Hypoxanthine. Deoxyinosine + Orthophosphate <=> Hypoxanthine + 2-Deoxy-D-ribose 1-phosphate (R02748, EC 2.4.2.1). Catalysed by purine-nucleoside phosphorylase: deoD.
  Adenosine <=> Adenine. Adenosine + Orthophosphate <=> Adenine + alpha-D-Ribose 1-phosphate (R01561, EC 2.4.2.1). Catalysed by purine-nucleoside phosphorylase: deoD.
  Xanthine => Xanthosine 5'-phosphate. Xanthosine 5'-phosphate + Diphosphate <=> Xanthine + 5-Phospho-alpha-D-ribose 1-diphosphate (R02142, EC 2.4.2.8). Catalysed by hypoxanthine phosphoribosyltransferase: hpt.
  Xanthosine <=> Xanthine. Xanthosine + Orthophosphate <=> Xanthine + alpha-D-Ribose 1-phosphate (R02297, EC 2.4.2.1). Catalysed by purine-nucleoside phosphorylase: deoD.
  Urea => HCO3- + Ammonia. Urea + 2 H2O <=> HCO3- + 2 Ammonia (R13420, EC 3.5.1.5). Catalysed by urease subunit alpha: ureC (ACN5XJ_15005); urease subunit beta: ACN5XJ_15010.
  Guanine => GMP. GMP + Diphosphate <=> Guanine + 5-Phospho-alpha-D-ribose 1-diphosphate (R01229, EC 2.4.2.8). Catalysed by hypoxanthine phosphoribosyltransferase: hpt.
  dGDP <=> dGTP. ATP + dGDP <=> ADP + dGTP (R01857, EC 2.7.4.6). Catalysed by nucleoside-diphosphate kinase: ndk.
  N6-Succino-2-amino-2'-deoxyadenylate => dZMP. N6-Succino-2-amino-2'-deoxyadenylate <=> dZMP + Fumarate (R12851, EC 4.3.2.2). Catalysed by adenylosuccinate lyase: purB.
  dZDP => dZTP. dZDP + ATP <=> dZTP + ADP (R12853, EC 2.7.4.6). Catalysed by nucleoside-diphosphate kinase: ndk.
  Deoxyguanosine <=> Guanine. Deoxyguanosine + Orthophosphate <=> Guanine + 2-Deoxy-D-ribose 1-phosphate (R01969, EC 2.4.2.1). Catalysed by purine-nucleoside phosphorylase: deoD.
  IDP <=> ITP. ATP + IDP <=> ADP + ITP (R00722, EC 2.7.4.6). Catalysed by nucleoside-diphosphate kinase: ndk.
  alpha-D-Ribose 1-phosphate <=> D-Ribose 5-phosphate (R01057, EC 5.4.2.7). Catalysed by phosphopentomutase: deoB (ACN5XJ_21830).
  dIDP <=> dITP. ATP + dIDP <=> ADP + dITP (R03530, EC 2.7.4.6). Catalysed by nucleoside-diphosphate kinase: ndk.
  Sulfate => Adenylyl sulfate. ATP + Sulfate <=> Diphosphate + Adenylyl sulfate (R00529, EC 2.7.7.4). Catalysed by sulfate adenylyltransferase: sat (ACN5XJ_24520).
  Adenylyl sulfate => 3'-Phosphoadenylyl sulfate. ATP + Adenylyl sulfate <=> ADP + 3'-Phosphoadenylyl sulfate (R00509, EC 2.7.1.25). Catalysed by adenylylsulfate kinase: cysC (ACN5XJ_24515).

Modules complete in this genome
  De novo purine biosynthesis, PRPP + glutamine => IMP (M00048)
  Adenine ribonucleotide biosynthesis, IMP => ADP,ATP (M00049)
